NAD(+) biosynthesis in Longimicrobium terrae

Class: Cofactor biosynthesis. Proteins placed by automatic annotation (unreviewed entries).

Sub-pathway: iminoaspartate from L-aspartate (oxidase route)
Step 1 of 1: L-aspartate oxidase (EC 1.4.3.16). Genes: HNQ61_004543 (A0A841H493)
  L-aspartate + O2 = iminosuccinate + H2O2 [RHEA:25876]

Sub-pathway: nicotinate D-ribonucleotide from quinolinate
Step 1 of 1: nicotinate-nucleotide diphosphorylase (carboxylating) (EC 2.4.2.19). Genes: HNQ61_004411 (A0A841H444)
  nicotinate beta-D-ribonucleotide + CO2 + diphosphate = quinolinate + 5-phospho-alpha-D-ribose 1-diphosphate + 2 H(+) [RHEA:12733]

Sub-pathway: deamido-NAD(+) from nicotinate D-ribonucleotide
Step 1 of 1: nicotinate-nucleotide adenylyltransferase (EC 2.7.7.18). Genes: nadD (HNQ61_000173, A0A841GMM7)
  nicotinate beta-D-ribonucleotide + ATP + H(+) = deamido-NAD(+) + diphosphate [RHEA:22860]

Sub-pathway: NAD(+) from deamido-NAD(+) (L-Gln route)
Step 1 of 1: NAD(+) synthase (glutamine-hydrolyzing) (EC 6.3.5.1). Genes: nadE (HNQ61_003257, A0A841H137)
  deamido-NAD(+) + L-glutamine + ATP + H2O = L-glutamate + AMP + diphosphate + NAD(+) + H(+) [RHEA:24384]

Not placed at a step:
Other members. Genes: HNQ61_001264 (A0A841GM14)
